L-leucine biosynthesis in Chlorobium phaeobacteroides DSM 266

Class: Amino-acid biosynthesis. Proteins placed by automatic annotation (unreviewed entries).

Sub-pathway: L-leucine from 3-methyl-2-oxobutanoate
Step 1 of 4: 2-isopropylmalate synthase (EC 2.3.3.13). Genes: leuA (Cpha266_0849, A1BES3), leuA (Cpha266_2478, A1BJ89)
  3-methyl-2-oxobutanoate + acetyl-CoA + H2O = (2S)-2-isopropylmalate + CoA + H(+) [RHEA:21524]
Step 3 of 4: 3-isopropylmalate dehydrogenase (EC 1.1.1.85). Genes: leuB (Cpha266_0850, A1BES4)
  (2R,3S)-3-isopropylmalate + NAD(+) = 4-methyl-2-oxopentanoate + CO2 + NADH [RHEA:32271]
Step 4 of 4: branched-chain-amino-acid transaminase (EC 2.6.1.42). Genes: ilvE (Cpha266_0588, A1BE17)
  L-leucine + 2-oxoglutarate = 4-methyl-2-oxopentanoate + L-glutamate [RHEA:18321]
  L-valine + 2-oxoglutarate = 3-methyl-2-oxobutanoate + L-glutamate [RHEA:24813]
  L-isoleucine + 2-oxoglutarate = (S)-3-methyl-2-oxopentanoate + L-glutamate [RHEA:24801]
